Glycerophospholipid metabolism in Haemophilus somnus 2336
Subsystem of EMBL GEMs Haemophilus somnus 2336, a genome-scale metabolic model of Haemophilus somnus 2336. It holds 112 reactions and 13 genes.
The model file names no subsystems; reactions are grouped by the subsystem or pathway that their identifiers have in BiGG, VMH, KEGG or MetaCyc, so a group may be only a fragment of its pathway.

1. Glycerol-3-phosphate dehydrogenase (NADP), EC 1.1.1.94
   Dihydroxyacetone phosphate + H+ + Nicotinamide adenine dinucleotide phosphate - reduced => Glycerol 3-phosphate + Nicotinamide adenine dinucleotide phosphate  (cytosol)
   Genes: gpsA [WP_041604948_1]

2. Glycerol-3-phosphate acyltransferase (C12:0), EC 2.3.1.15
   Dodecanoyl-ACP (n-C12:0ACP) + Glycerol 3-phosphate => 1-dodecanoyl-sn-glycerol 3-phosphate + Acyl carrier protein  (cytosol)
   Genes: plsB [WP_041605031_1] or (acpP [WP_011608321_1] and plsB [WP_041605031_1])

3. 1-tetradecanoyl-sn-glycerol 3-phosphate O-acyltransferase (n-C12:0), EC 2.3.1.51
   1-dodecanoyl-sn-glycerol 3-phosphate + Dodecanoyl-ACP (n-C12:0ACP) => Acyl carrier protein + 1,2-didodecanoyl-sn-glycerol 3-phosphate  (cytosol)
   Genes: HSM_RS09135 [WP_012340877_1]

4. CDP-diacylglycerol synthetase (n-C12:0), EC 2.7.7.41
   CTP + H+ + 1,2-didodecanoyl-sn-glycerol 3-phosphate => CDP-1,2-didodecanoylglycerol + Diphosphate  (cytosol)
   Genes: HSM_RS07505 [WP_012340604_1]

5. Phosphatidylglycerol synthase (n-C12:0), EC 2.7.8.5
   CDP-1,2-didodecanoylglycerol + Glycerol 3-phosphate => CMP + H+ + Phosphatidylglycerophosphate (didodecanoyl, n-C12:0)  (cytosol)
   Genes: pgsA [WP_012340218_1]

6. Phosphatidylglycerol phosphate phosphatase (n-C14:0), EC 3.1.3.27
   H2O + Phosphatidylglycerophosphate (didodecanoyl, n-C12:0) => Phosphatidylglycerol (didodecanoyl, n-C12:0) + Phosphate  (cytosol)
   Genes: HSM_RS06735 [WP_012340460_1] or HSM_RS07820 [WP_012340659_1]

7. Phosphatidylserine syntase (n-C12:0), EC 2.7.8.8
   CDP-1,2-didodecanoylglycerol + L-Serine => CMP + H+ + Phosphatidylserine (didodecanoyl, n-C12:0)  (cytosol)
   Genes: pssA [WP_012340837_1]

8. Phosphatidylserine decarboxylase (n-C12:0), EC 4.1.1.65
   H+ + Phosphatidylserine (didodecanoyl, n-C12:0) => CO2 + Phosphatidylethanolamine (didodecanoyl, n-C12:0)  (cytosol)
   Genes: asd [WP_012341179_1]

9. Phosphatidate phosphatase (n-C12:0)
   H2O + 1,2-didodecanoyl-sn-glycerol 3-phosphate => 1,2-Diacyl-sn-glycerol (didodecanoyl, n-C12:0) + Phosphate  (cytosol)
   Genes: HSM_RS07820 [WP_012340659_1]

10. Diacylglycerol kinase (n-C12:0)
   1,2-Diacyl-sn-glycerol (didodecanoyl, n-C12:0) + ATP => ADP + H+ + 1,2-didodecanoyl-sn-glycerol 3-phosphate  (cytosol)
   Genes: HSM_RS10245 [WP_011608251_1]

11. Glycerol-3-phosphate acyltransferase (C14:0), EC 2.3.1.15
   Glycerol 3-phosphate + Myristoyl-ACP (n-C14:0ACP) => 1-tetradecanoyl-sn-glycerol 3-phosphate + Acyl carrier protein  (cytosol)
   Genes: plsB [WP_041605031_1] or (acpP [WP_011608321_1] and plsB [WP_041605031_1])

12. 1-tetradecanoyl-sn-glycerol 3-phosphate O-acyltransferase (n-C14:0), EC 2.3.1.51
   1-tetradecanoyl-sn-glycerol 3-phosphate + Myristoyl-ACP (n-C14:0ACP) => Acyl carrier protein + 1,2-ditetradecanoyl-sn-glycerol 3-phosphate  (cytosol)
   Genes: HSM_RS09135 [WP_012340877_1]

13. CDP-diacylglycerol synthetase (n-C14:0), EC 2.7.7.41
   CTP + H+ + 1,2-ditetradecanoyl-sn-glycerol 3-phosphate => CDP-1,2-ditetradecanoylglycerol + Diphosphate  (cytosol)
   Genes: HSM_RS07505 [WP_012340604_1]

14. Phosphatidylglycerol synthase (n-C14:0)
   CDP-1,2-ditetradecanoylglycerol + Glycerol 3-phosphate => CMP + H+ + Phosphatidylglycerophosphate (ditetradecanoyl, n-C14:0)  (cytosol)
   Genes: pgsA [WP_012340218_1]

15. Phosphatidylglycerol phosphate phosphatase (n-C14:0)
   H2O + Phosphatidylglycerophosphate (ditetradecanoyl, n-C14:0) => Phosphatidylglycerol (ditetradecanoyl, n-C14:0) + Phosphate  (cytosol)
   Genes: HSM_RS06735 [WP_012340460_1] or HSM_RS07820 [WP_012340659_1]

16. Phosphatidylserine syntase (n-C14:0)
   CDP-1,2-ditetradecanoylglycerol + L-Serine => CMP + H+ + Phosphatidylserine (ditetradecanoyl, n-C14:0)  (cytosol)
   Genes: pssA [WP_012340837_1]

17. Phosphatidylserine decarboxylase (n-C14:0)
   H+ + Phosphatidylserine (ditetradecanoyl, n-C14:0) => CO2 + Phosphatidylethanolamine (ditetradecanoyl, n-C14:0)  (cytosol)
   Genes: asd [WP_012341179_1]

18. Phosphatidate phosphatase (n-C14:0)
   H2O + 1,2-ditetradecanoyl-sn-glycerol 3-phosphate => 1,2-Diacyl-sn-glycerol (ditetradecanoyl, n-C14:0) + Phosphate  (cytosol)
   Genes: HSM_RS07820 [WP_012340659_1]

19. Diacylglycerol kinase (n-C14:0)
   1,2-Diacyl-sn-glycerol (ditetradecanoyl, n-C14:0) + ATP => ADP + H+ + 1,2-ditetradecanoyl-sn-glycerol 3-phosphate  (cytosol)
   Genes: HSM_RS10245 [WP_011608251_1]

20. Glycerol-3-phosphate acyltransferase (C14:1), EC 2.3.1.15
   Glycerol 3-phosphate + Cis-tetradec-7-enoyl-[acyl-carrier protein] (n-C14:1) => 1-tetradec-7-enoyl-sn-glycerol 3-phosphate + Acyl carrier protein  (cytosol)
   Genes: plsB [WP_041605031_1] or (acpP [WP_011608321_1] and plsB [WP_041605031_1])

21. 1-tetradec-7-enoyl-sn-glycerol 3-phosphate O-acyltransferase (n-C14:1), EC 2.3.1.51
   1-tetradec-7-enoyl-sn-glycerol 3-phosphate + Cis-tetradec-7-enoyl-[acyl-carrier protein] (n-C14:1) => Acyl carrier protein + 1,2-ditetradec-7-enoyl-sn-glycerol 3-phosphate  (cytosol)
   Genes: HSM_RS09135 [WP_012340877_1]

22. CDP-diacylglycerol synthetase (n-C14:1), EC 2.7.7.41
   CTP + H+ + 1,2-ditetradec-7-enoyl-sn-glycerol 3-phosphate => CDP-1,2-ditetradec-7-enoylglycerol + Diphosphate  (cytosol)
   Genes: HSM_RS07505 [WP_012340604_1]

23. Phosphatidylglycerol synthase (n-C14:1)
   CDP-1,2-ditetradec-7-enoylglycerol + Glycerol 3-phosphate => CMP + H+ + Phosphatidylglycerophosphate (ditetradec-7-enoyl, n-C14:1)  (cytosol)
   Genes: pgsA [WP_012340218_1]

24. Phosphatidylglycerol phosphate phosphatase (n-C14:1)
   H2O + Phosphatidylglycerophosphate (ditetradec-7-enoyl, n-C14:1) => Phosphatidylglycerol (ditetradec-7-enoyl, n-C14:1) + Phosphate  (cytosol)
   Genes: HSM_RS06735 [WP_012340460_1] or HSM_RS07820 [WP_012340659_1]

25. Phosphatidylserine syntase (n-C14:1)
   CDP-1,2-ditetradec-7-enoylglycerol + L-Serine => CMP + H+ + Phosphatidylserine (ditetradec-7-enoyl, n-C14:1)  (cytosol)
   Genes: pssA [WP_012340837_1]

26. Phosphatidylserine decarboxylase (n-C14:1)
   H+ + Phosphatidylserine (ditetradec-7-enoyl, n-C14:1) => CO2 + Phosphatidylethanolamine (ditetradec-7-enoyl, n-C14:1)  (cytosol)
   Genes: asd [WP_012341179_1]

27. Phosphatidate phosphatase (n-C14:1)
   H2O + 1,2-ditetradec-7-enoyl-sn-glycerol 3-phosphate => 1,2-Diacyl-sn-glycerol (ditetradec-7-enoyl, n-C14:1) + Phosphate  (cytosol)
   Genes: HSM_RS07820 [WP_012340659_1]

28. Diacylglycerol kinase (n-C14:1)
   1,2-Diacyl-sn-glycerol (ditetradec-7-enoyl, n-C14:1) + ATP => ADP + H+ + 1,2-ditetradec-7-enoyl-sn-glycerol 3-phosphate  (cytosol)
   Genes: HSM_RS10245 [WP_011608251_1]

29. Glycerol-3-phosphate acyltransferase (C16:0), EC 2.3.1.15
   Glycerol 3-phosphate + Palmitoyl-ACP (n-C16:0ACP) => 1-hexadecanoyl-sn-glycerol 3-phosphate + Acyl carrier protein  (cytosol)
   Genes: plsB [WP_041605031_1] or (acpP [WP_011608321_1] and plsB [WP_041605031_1])

30. 1-hexadecanoyl-sn-glycerol 3-phosphate O-acyltransferase (n-C16:0), EC 2.3.1.51
   1-hexadecanoyl-sn-glycerol 3-phosphate + Palmitoyl-ACP (n-C16:0ACP) => Acyl carrier protein + 1,2-dihexadecanoyl-sn-glycerol 3-phosphate  (cytosol)
   Genes: HSM_RS09135 [WP_012340877_1]

31. CDP-diacylglycerol synthetase (n-C16:0), EC 2.7.7.41
   CTP + H+ + 1,2-dihexadecanoyl-sn-glycerol 3-phosphate => CDP-1,2-dihexadecanoylglycerol + Diphosphate  (cytosol)
   Genes: HSM_RS07505 [WP_012340604_1]

32. Phosphatidylglycerol synthase (n-C16:0), EC 2.7.8.5
   CDP-1,2-dihexadecanoylglycerol + Glycerol 3-phosphate => CMP + H+ + Phosphatidylglycerophosphate (dihexadecanoyl, n-C16:0)  (cytosol)
   Genes: pgsA [WP_012340218_1]

33. Phosphatidylglycerol phosphate phosphatase (n-C16:0), EC 3.1.3.27
   H2O + Phosphatidylglycerophosphate (dihexadecanoyl, n-C16:0) => Phosphatidylglycerol (dihexadecanoyl, n-C16:0) + Phosphate  (cytosol)
   Genes: HSM_RS06735 [WP_012340460_1] or HSM_RS07820 [WP_012340659_1]

34. Phosphatidylserine syntase (n-C16:0), EC 2.7.8.8
   CDP-1,2-dihexadecanoylglycerol + L-Serine => CMP + H+ + Phosphatidylserine (dihexadecanoyl, n-C16:0)  (cytosol)
   Genes: pssA [WP_012340837_1]

35. Phosphatidylserine decarboxylase (n-C16:0), EC 4.1.1.65
   H+ + Phosphatidylserine (dihexadecanoyl, n-C16:0) => CO2 + Phosphatidylethanolamine (dihexadecanoyl, n-C16:0)  (cytosol)
   Genes: asd [WP_012341179_1]

36. Phosphatidate phosphatase (n-C16:0), EC 3.1.3.4
   H2O + 1,2-dihexadecanoyl-sn-glycerol 3-phosphate => 1,2-Diacyl-sn-glycerol (dihexadecanoyl, n-C16:0) + Phosphate  (cytosol)
   Genes: HSM_RS07820 [WP_012340659_1]

37. Diacylglycerol kinase (n-C16:0), EC 2.7.1.107
   1,2-Diacyl-sn-glycerol (dihexadecanoyl, n-C16:0) + ATP => ADP + H+ + 1,2-dihexadecanoyl-sn-glycerol 3-phosphate  (cytosol)
   Genes: HSM_RS10245 [WP_011608251_1]

38. Glycerol-3-phosphate acyltransferase (C16:1), EC 2.3.1.15
   Glycerol 3-phosphate + Cis-hexadec-9-enoyl-[acyl-carrier protein] (n-C16:1) => 1-hexadec-9-enoyl-sn-glycerol 3-phosphate + Acyl carrier protein  (cytosol)
   Genes: plsB [WP_041605031_1] or (acpP [WP_011608321_1] and plsB [WP_041605031_1])

39. 1-hexadec-7-enoyl-sn-glycerol 3-phosphate O-acyltransferase (n-C16:1), EC 2.3.1.51
   1-hexadec-9-enoyl-sn-glycerol 3-phosphate + Cis-hexadec-9-enoyl-[acyl-carrier protein] (n-C16:1) => Acyl carrier protein + 1,2-dihexadec-9-enoyl-sn-glycerol 3-phosphate  (cytosol)
   Genes: HSM_RS09135 [WP_012340877_1]

40. CDP-diacylglycerol synthetase (n-C16:1), EC 2.7.7.41
   CTP + H+ + 1,2-dihexadec-9-enoyl-sn-glycerol 3-phosphate => CDP-1,2-dihexadec-9-enoylglycerol + Diphosphate  (cytosol)
   Genes: HSM_RS07505 [WP_012340604_1]

41. Phosphatidylglycerol synthase (n-C16:1), EC 2.7.8.5
   CDP-1,2-dihexadec-9-enoylglycerol + Glycerol 3-phosphate => CMP + H+ + Phosphatidylglycerophosphate (dihexadec-9-enoyl, n-C16:1)  (cytosol)
   Genes: pgsA [WP_012340218_1]

42. Phosphatidylglycerol phosphate phosphatase (n-C16:1), EC 3.1.3.27
   H2O + Phosphatidylglycerophosphate (dihexadec-9-enoyl, n-C16:1) => Phosphatidylglycerol (dihexadec-9-enoyl, n-C16:1) + Phosphate  (cytosol)
   Genes: HSM_RS06735 [WP_012340460_1] or HSM_RS07820 [WP_012340659_1]

43. Phosphatidylserine syntase (n-C16:1), EC 2.7.8.8
   CDP-1,2-dihexadec-9-enoylglycerol + L-Serine => CMP + H+ + Phosphatidylserine (dihexadec-9-enoyl, n-C16:1)  (cytosol)
   Genes: pssA [WP_012340837_1]

44. Phosphatidylserine decarboxylase (n-C16:1), EC 4.1.1.65
   H+ + Phosphatidylserine (dihexadec-9-enoyl, n-C16:1) => CO2 + Phosphatidylethanolamine (dihexadec-9enoyl, n-C16:1)  (cytosol)
   Genes: asd [WP_012341179_1]

45. Phosphatidate phosphatase (n-C16:1)
   H2O + 1,2-dihexadec-9-enoyl-sn-glycerol 3-phosphate => 1,2-Diacyl-sn-glycerol (dihexadec-9-enoyl, n-C16:1) + Phosphate  (cytosol)
   Genes: HSM_RS07820 [WP_012340659_1]

46. Diacylglycerol kinase (n-C16:1)
   1,2-Diacyl-sn-glycerol (dihexadec-9-enoyl, n-C16:1) + ATP => ADP + H+ + 1,2-dihexadec-9-enoyl-sn-glycerol 3-phosphate  (cytosol)
   Genes: HSM_RS10245 [WP_011608251_1]

47. Glycerol-3-phosphate acyltransferase (C18:0), EC 2.3.1.15
   Glycerol 3-phosphate + Octadecanoyl-ACP (n-C18:0ACP) => 1-octadecanoyl-sn-glycerol 3-phosphate + Acyl carrier protein  (cytosol)
   Genes: plsB [WP_041605031_1] or (acpP [WP_011608321_1] and plsB [WP_041605031_1])

48. 1-octadecanoyl-sn-glycerol 3-phosphate O-acyltransferase (n-C18:0), EC 2.3.1.51
   1-octadecanoyl-sn-glycerol 3-phosphate + Octadecanoyl-ACP (n-C18:0ACP) => Acyl carrier protein + 1,2-dioctadecanoyl-sn-glycerol 3-phosphate  (cytosol)
   Genes: HSM_RS09135 [WP_012340877_1]

49. CDP-diacylglycerol synthetase (n-C18:0), EC 2.7.7.41
   CTP + H+ + 1,2-dioctadecanoyl-sn-glycerol 3-phosphate => CDP-1,2-dioctadecanoylglycerol + Diphosphate  (cytosol)
   Genes: HSM_RS07505 [WP_012340604_1]

50. Phosphatidylglycerol synthase (n-C18:0), EC 2.7.8.5
   CDP-1,2-dioctadecanoylglycerol + Glycerol 3-phosphate => CMP + H+ + Phosphatidylglycerophosphate (dioctadecanoyl, n-C18:0)  (cytosol)
   Genes: pgsA [WP_012340218_1]

51. Phosphatidylglycerol phosphate phosphatase (n-C18:0), EC 3.1.3.27
   H2O + Phosphatidylglycerophosphate (dioctadecanoyl, n-C18:0) => Phosphatidylglycerol (dioctadecanoyl, n-C18:0) + Phosphate  (cytosol)
   Genes: HSM_RS06735 [WP_012340460_1] or HSM_RS07820 [WP_012340659_1]

52. Phosphatidylserine syntase (n-C18:0), EC 2.7.8.8
   CDP-1,2-dioctadecanoylglycerol + L-Serine => CMP + H+ + Phosphatidylserine (dioctadecanoyl, n-C18:0)  (cytosol)
   Genes: pssA [WP_012340837_1]

53. Phosphatidylserine decarboxylase (n-C18:0), EC 4.1.1.65
   H+ + Phosphatidylserine (dioctadecanoyl, n-C18:0) => CO2 + Phosphatidylethanolamine (dioctadecanoyl, n-C18:0)  (cytosol)
   Genes: asd [WP_012341179_1]

54. Phosphatidate phosphatase (n-C18:0)
   H2O + 1,2-dioctadecanoyl-sn-glycerol 3-phosphate => 1,2-Diacyl-sn-glycerol (dioctadecanoyl, n-C18:0) + Phosphate  (cytosol)
   Genes: HSM_RS07820 [WP_012340659_1]

55. Diacylglycerol kinase (n-C18:0)
   1,2-Diacyl-sn-glycerol (dioctadecanoyl, n-C18:0) + ATP => ADP + H+ + 1,2-dioctadecanoyl-sn-glycerol 3-phosphate  (cytosol)
   Genes: HSM_RS10245 [WP_011608251_1]

56. Glycerol-3-phosphate acyltransferase (C18:1), EC 2.3.1.15
   Glycerol 3-phosphate + Cis-octadec-11-enoyl-[acyl-carrier protein] (n-C18:1) => 1-octadec-11-enoyl-sn-glycerol 3-phosphate + Acyl carrier protein  (cytosol)
   Genes: plsB [WP_041605031_1] or (acpP [WP_011608321_1] and plsB [WP_041605031_1])

57. 1-octadec-7-enoyl-sn-glycerol 3-phosphate O-acyltransferase (n-C18:1), EC 2.3.1.51
   1-octadec-11-enoyl-sn-glycerol 3-phosphate + Cis-octadec-11-enoyl-[acyl-carrier protein] (n-C18:1) => Acyl carrier protein + 1,2-dioctadec-11-enoyl-sn-glycerol 3-phosphate  (cytosol)
   Genes: HSM_RS09135 [WP_012340877_1]

58. CDP-diacylglycerol synthetase (n-C18:1), EC 2.7.7.41
   CTP + H+ + 1,2-dioctadec-11-enoyl-sn-glycerol 3-phosphate => CDP-1,2-dioctadec-11-enoylglycerol + Diphosphate  (cytosol)
   Genes: HSM_RS07505 [WP_012340604_1]

59. Phosphatidylglycerol synthase (n-C18:1), EC 2.7.8.5
   CDP-1,2-dioctadec-11-enoylglycerol + Glycerol 3-phosphate => CMP + H+ + Phosphatidylglycerophosphate (dioctadec-11-enoyl, n-C18:1)  (cytosol)
   Genes: pgsA [WP_012340218_1]

60. Phosphatidylglycerol phosphate phosphatase (n-C18:1), EC 3.1.3.27
   H2O + Phosphatidylglycerophosphate (dioctadec-11-enoyl, n-C18:1) => Phosphatidylglycerol (dioctadec-11-enoyl, n-C18:1) + Phosphate  (cytosol)
   Genes: HSM_RS06735 [WP_012340460_1] or HSM_RS07820 [WP_012340659_1]

61. Phosphatidylserine syntase (n-C18:1), EC 2.7.8.8
   CDP-1,2-dioctadec-11-enoylglycerol + L-Serine => CMP + H+ + Phosphatidylserine (dioctadec-11-enoyl, n-C18:1)  (cytosol)
   Genes: pssA [WP_012340837_1]

62. Phosphatidylserine decarboxylase (n-C18:1), EC 4.1.1.65
   H+ + Phosphatidylserine (dioctadec-11-enoyl, n-C18:1) => CO2 + Phosphatidylethanolamine (dioctadec-11-enoyl, n-C18:1)  (cytosol)
   Genes: asd [WP_012341179_1]

63. Phosphatidate phosphatase (n-C18:1)
   H2O + 1,2-dioctadec-11-enoyl-sn-glycerol 3-phosphate => 1,2-Diacyl-sn-glycerol (dioctadec-11-enoyl, n-C18:1) + Phosphate  (cytosol)
   Genes: HSM_RS07820 [WP_012340659_1]

64. Diacylglycerol kinase (n-C18:1)
   1,2-Diacyl-sn-glycerol (dioctadec-11-enoyl, n-C18:1) + ATP => ADP + H+ + 1,2-dioctadec-11-enoyl-sn-glycerol 3-phosphate  (cytosol)
   Genes: HSM_RS10245 [WP_011608251_1]

65. Glycerophosphodiester phosphodiesterase (Glycerophosphocholine), EC 3.1.4.46
   Sn-Glycero-3-phosphocholine + H2O => Choline + Glycerol 3-phosphate + H+  (cytosol)
   Genes: glpQ [WP_012340868_1]

66. Glycerophosphodiester phosphodiesterase (Glycerophosphocholine), EC 3.1.4.46
   Sn-Glycero-3-phosphocholine + H2O => Choline + Glycerol 3-phosphate + H+  (periplasm)
   Genes: glpQ [WP_012340868_1]

67. Glycerophosphodiester phosphodiesterase (Glycerophosphoethanolamine), EC 3.1.4.46
   Sn-Glycero-3-phosphoethanolamine + H2O => Ethanolamine + Glycerol 3-phosphate + H+  (periplasm)
   Genes: glpQ [WP_012340868_1]

68. Glycerophosphodiester phosphodiesterase (Glycerophosphoserine), EC 3.1.4.46
   Glycerophosphoserine + H2O => Glycerol 3-phosphate + H+ + L-Serine  (cytosol)
   Genes: glpQ [WP_012340868_1]

69. Glycerophosphodiester phosphodiesterase (Glycerophosphoserine), EC 3.1.4.46
   Glycerophosphoserine + H2O => Glycerol 3-phosphate + H+ + L-Serine  (periplasm)
   Genes: glpQ [WP_012340868_1]

70. Glycerophosphodiester phosphodiesterase (Glycerophosphoglycerol), EC 3.1.4.46
   Glycerophosphoglycerol + H2O => Glycerol + Glycerol 3-phosphate + H+  (periplasm)
   Genes: glpQ [WP_012340868_1]

71. Cardiolipin synthase (periplasmic, n-C12:0)
   2 Phosphatidylglycerol (didodecanoyl, n-C12:0) <=> Cardiolipin (tetradodecanoyl, n-C12:0) + Glycerol  (periplasm)

72. Cardiolipin hydrolase (periplasm, n-C12:0)
   Cardiolipin (tetradodecanoyl, n-C12:0) + H2O => H+ + 1,2-didodecanoyl-sn-glycerol 3-phosphate + Phosphatidylglycerol (didodecanoyl, n-C12:0)  (periplasm)

73. Phosphatidate phosphatase (periplasmic, n-C12:0)
   H2O + 1,2-didodecanoyl-sn-glycerol 3-phosphate => 1,2-Diacyl-sn-glycerol (didodecanoyl, n-C12:0) + Phosphate  (periplasm)
   Genes: HSM_RS07820 [WP_012340659_1]

74. Glycerophosphodiester phosphodiesterase (Glycerophosphoinositol), EC 3.1.4.44
   Sn-Glycero-3-phospho-1-inositol + H2O => Glycerol 3-phosphate + H+ + Myo-Inositol  (cytosol)
   Genes: glpQ [WP_012340868_1]

75. Glycerophosphodiester phosphodiesterase (Glycerophosphoinositol), EC 3.1.4.44
   Sn-Glycero-3-phospho-1-inositol + H2O => Glycerol 3-phosphate + H+ + Myo-Inositol  (periplasm)
   Genes: glpQ [WP_012340868_1]

76. Lysophospholipase L2 (2-acylglycerophosphoethanolamine, n-C12:0)
   2-Acyl-sn-glycero-3-phosphoethanolamine (n-C12:0) + H2O => Dodecanoate (n-C12:0) + Sn-Glycero-3-phosphoethanolamine + H+  (cytosol)
   Genes: HSM_RS06435 [WP_012340411_1]

77. Glycerophosphodiester phosphodiesterase (Glycerophosphoethanolamine), EC 3.1.4.46
   Sn-Glycero-3-phosphoethanolamine + H2O => Ethanolamine + Glycerol 3-phosphate + H+  (cytosol)
   Genes: glpQ [WP_012340868_1]

78. Lysophospholipase L2 (2-acylglycerophosphoethanolamine, n-C14:0)
   2-Acyl-sn-glycero-3-phosphoethanolamine (n-C14:0) + H2O => Sn-Glycero-3-phosphoethanolamine + H+ + Tetradecanoate (n-C14:0)  (cytosol)
   Genes: HSM_RS06435 [WP_012340411_1]

79. Lysophospholipase L2 (2-acylglycerophosphoethanolamine, n-C14:1)
   2-Acyl-sn-glycero-3-phosphoethanolamine (n-C14:1) + H2O => Sn-Glycero-3-phosphoethanolamine + H+ + Tetradecenoate (n-C14:1)  (cytosol)
   Genes: HSM_RS06435 [WP_012340411_1]

80. Lysophospholipase L2 (2-acylglycerophosphoethanolamine, n-C16:0), EC 3.1.1.5
   2-Acyl-sn-glycero-3-phosphoethanolamine (n-C16:0) + H2O => Sn-Glycero-3-phosphoethanolamine + H+ + Hexadecanoate (n-C16:0)  (cytosol)
   Genes: HSM_RS06435 [WP_012340411_1]

81. Lysophospholipase L2 (2-acylglycerophosphoethanolamine, n-C18:0), EC 3.1.1.5
   2-Acyl-sn-glycero-3-phosphoethanolamine (n-C18:0) + H2O => Sn-Glycero-3-phosphoethanolamine + H+ + Octadecanoate (n-C18:0)  (cytosol)
   Genes: HSM_RS06435 [WP_012340411_1]

82. Lysophospholipase L2 (2-acylglycerophosphoglycerol, n-C14:0)
   2-Acyl-sn-glycero-3-phosphoglycerol (n-C14:0) + H2O => Glycerophosphoglycerol + H+ + Tetradecanoate (n-C14:0)  (cytosol)
   Genes: HSM_RS06435 [WP_012340411_1]

83. Glycerophosphodiester phosphodiesterase (Glycerophosphoglycerol), EC 3.1.4.46
   Glycerophosphoglycerol + H2O => Glycerol + Glycerol 3-phosphate + H+  (cytosol)
   Genes: glpQ [WP_012340868_1]

84. Lysophospholipase L2 (2-acylglycerophosphoglycerol, n-C14:1)
   2-Acyl-sn-glycero-3-phosphoglycerol (n-C14:1) + H2O => Glycerophosphoglycerol + H+ + Tetradecenoate (n-C14:1)  (cytosol)
   Genes: HSM_RS06435 [WP_012340411_1]

85. Lysophospholipase L2 (2-acylglycerophosphoglycerol, n-C16:0)
   2-Acyl-sn-glycero-3-phosphoglycerol (n-C16:0) + H2O => Glycerophosphoglycerol + H+ + Hexadecanoate (n-C16:0)  (cytosol)
   Genes: HSM_RS06435 [WP_012340411_1]

86. Lysophospholipase L2 (2-acylglycerophosphoglycerol, n-C16:1)
   2-Acyl-sn-glycero-3-phosphoglycerol (n-C16:1) + H2O => Glycerophosphoglycerol + H+ + Hexadecenoate (n-C16:1)  (cytosol)
   Genes: HSM_RS06435 [WP_012340411_1]

87. Lysophospholipase L2 (2-acylglycerophosphoglycerol, n-C18:0)
   2-Acyl-sn-glycero-3-phosphoglycerol (n-C18:0) + H2O => Glycerophosphoglycerol + H+ + Octadecanoate (n-C18:0)  (cytosol)
   Genes: HSM_RS06435 [WP_012340411_1]

88. Lysophospholipase L2 (2-acylglycerophosphoglycerol, n-C18:1)
   2-Acyl-sn-glycero-3-phosphoglycerol (n-C18:1) + H2O => Glycerophosphoglycerol + H+ + Octadecenoate (n-C18:1)  (cytosol)
   Genes: HSM_RS06435 [WP_012340411_1]

89. Phosphatidate phosphatase (periplasmic, n-C14:0)
   H2O + 1,2-ditetradecanoyl-sn-glycerol 3-phosphate => 1,2-Diacyl-sn-glycerol (ditetradecanoyl, n-C14:0) + Phosphate  (periplasm)
   Genes: HSM_RS07820 [WP_012340659_1]

90. Phosphatidate phosphatase (periplasmic, n-C14:1)
   H2O + 1,2-ditetradec-7-enoyl-sn-glycerol 3-phosphate => 1,2-Diacyl-sn-glycerol (ditetradec-7-enoyl, n-C14:1) + Phosphate  (periplasm)
   Genes: HSM_RS07820 [WP_012340659_1]

91. Phosphatidate phosphatase (periplasmic, n-C16:0), EC 3.1.3.4
   H2O + 1,2-dihexadecanoyl-sn-glycerol 3-phosphate => 1,2-Diacyl-sn-glycerol (dihexadecanoyl, n-C16:0) + Phosphate  (periplasm)
   Genes: HSM_RS07820 [WP_012340659_1]

92. Phosphatidate phosphatase (periplasmic, n-C16:1)
   H2O + 1,2-dihexadec-9-enoyl-sn-glycerol 3-phosphate => 1,2-Diacyl-sn-glycerol (dihexadec-9-enoyl, n-C16:1) + Phosphate  (periplasm)
   Genes: HSM_RS07820 [WP_012340659_1]

93. Phosphatidate phosphatase (periplasmic, n-C18:0)
   H2O + 1,2-dioctadecanoyl-sn-glycerol 3-phosphate => 1,2-Diacyl-sn-glycerol (dioctadecanoyl, n-C18:0) + Phosphate  (periplasm)
   Genes: HSM_RS07820 [WP_012340659_1]

94. Phosphatidate phosphatase (periplasmic, n-C18:1)
   H2O + 1,2-dioctadec-11-enoyl-sn-glycerol 3-phosphate => 1,2-Diacyl-sn-glycerol (dioctadec-11-enoyl, n-C18:1) + Phosphate  (periplasm)
   Genes: HSM_RS07820 [WP_012340659_1]

95. Phosphatidylglycerol phosphate phosphatase (periplasm, n-C14:0), EC 3.1.3.27
   H2O + Phosphatidylglycerophosphate (didodecanoyl, n-C12:0) => Phosphatidylglycerol (didodecanoyl, n-C12:0) + Phosphate  (periplasm)
   Genes: HSM_RS06735 [WP_012340460_1] or HSM_RS07820 [WP_012340659_1]

96. Phosphatidylglycerol phosphate phosphatase (periplasm, n-C14:0)
   H2O + Phosphatidylglycerophosphate (ditetradecanoyl, n-C14:0) => Phosphatidylglycerol (ditetradecanoyl, n-C14:0) + Phosphate  (periplasm)
   Genes: HSM_RS06735 [WP_012340460_1] or HSM_RS07820 [WP_012340659_1]

97. Phospholipase A1 (phosphatidylglycerol, n-C14:0) (periplasm)
   H2O + Phosphatidylglycerol (ditetradecanoyl, n-C14:0) => 2-Acyl-sn-glycero-3-phosphoglycerol (n-C14:0) + H+ + Tetradecanoate (n-C14:0)  (periplasm)

98. Phosphatidylglycerol phosphate phosphatase (periplasm, n-C14:1)
   H2O + Phosphatidylglycerophosphate (ditetradec-7-enoyl, n-C14:1) => Phosphatidylglycerol (ditetradec-7-enoyl, n-C14:1) + Phosphate  (periplasm)
   Genes: HSM_RS06735 [WP_012340460_1] or HSM_RS07820 [WP_012340659_1]

99. Phospholipase A1 (phosphatidylglycerol, n-C14:1) (periplasm)
   H2O + Phosphatidylglycerol (ditetradec-7-enoyl, n-C14:1) => 2-Acyl-sn-glycero-3-phosphoglycerol (n-C14:1) + H+ + Tetradecenoate (n-C14:1)  (periplasm)

100. Phosphatidylglycerol phosphate phosphatase (periplasm, n-C16:0), EC 3.1.3.27
   H2O + Phosphatidylglycerophosphate (dihexadecanoyl, n-C16:0) => Phosphatidylglycerol (dihexadecanoyl, n-C16:0) + Phosphate  (periplasm)
   Genes: HSM_RS06735 [WP_012340460_1] or HSM_RS07820 [WP_012340659_1]

101. Phospholipase A1 (phosphatidylglycerol, n-C16:0) (periplasm)
   H2O + Phosphatidylglycerol (dihexadecanoyl, n-C16:0) => 2-Acyl-sn-glycero-3-phosphoglycerol (n-C16:0) + H+ + Hexadecanoate (n-C16:0)  (periplasm)

102. Phosphatidylglycerol phosphate phosphatase (periplasm, n-C16:1), EC 3.1.3.27
   H2O + Phosphatidylglycerophosphate (dihexadec-9-enoyl, n-C16:1) => Phosphatidylglycerol (dihexadec-9-enoyl, n-C16:1) + Phosphate  (periplasm)
   Genes: HSM_RS06735 [WP_012340460_1] or HSM_RS07820 [WP_012340659_1]

103. Phospholipase A1 (phosphatidylglycerol, n-C16:1) (periplasm)
   H2O + Phosphatidylglycerol (dihexadec-9-enoyl, n-C16:1) => 2-Acyl-sn-glycero-3-phosphoglycerol (n-C16:1) + H+ + Hexadecenoate (n-C16:1)  (periplasm)

104. Phosphatidylglycerol phosphate phosphatase (periplasm, n-C18:0), EC 3.1.3.27
   H2O + Phosphatidylglycerophosphate (dioctadecanoyl, n-C18:0) => Phosphatidylglycerol (dioctadecanoyl, n-C18:0) + Phosphate  (periplasm)
   Genes: HSM_RS06735 [WP_012340460_1] or HSM_RS07820 [WP_012340659_1]

105. Phospholipase A1 (phosphatidylglycerol, n-C18:0) (periplasm)
   H2O + Phosphatidylglycerol (dioctadecanoyl, n-C18:0) => 2-Acyl-sn-glycero-3-phosphoglycerol (n-C18:0) + H+ + Octadecanoate (n-C18:0)  (periplasm)

106. Phosphatidylglycerol phosphate phosphatase (periplasm, n-C18:1), EC 3.1.3.27
   H2O + Phosphatidylglycerophosphate (dioctadec-11-enoyl, n-C18:1) => Phosphatidylglycerol (dioctadec-11-enoyl, n-C18:1) + Phosphate  (periplasm)
   Genes: HSM_RS06735 [WP_012340460_1] or HSM_RS07820 [WP_012340659_1]

107. Phospholipase A1 (phosphatidylglycerol, n-C18:1) (periplasm)
   H2O + Phosphatidylglycerol (dioctadec-11-enoyl, n-C18:1) => 2-Acyl-sn-glycero-3-phosphoglycerol (n-C18:1) + H+ + Octadecenoate (n-C18:1)  (periplasm)

108. Phospholipase A1 (phosphatidylethanolamine, n-C12:0) (periplasm)
   H2O + Phosphatidylethanolamine (didodecanoyl, n-C12:0) => 2-Acyl-sn-glycero-3-phosphoethanolamine (n-C12:0) + Dodecanoate (n-C12:0) + H+  (periplasm)

109. Phospholipase A1 (phosphatidylethanolamine, n-C14:0) (periplasm)
   H2O + Phosphatidylethanolamine (ditetradecanoyl, n-C14:0) => 2-Acyl-sn-glycero-3-phosphoethanolamine (n-C14:0) + H+ + Tetradecanoate (n-C14:0)  (periplasm)

110. Phospholipase A1 (phosphatidylethanolamine, n-C14:1) (periplasm)
   H2O + Phosphatidylethanolamine (ditetradec-7-enoyl, n-C14:1) => 2-Acyl-sn-glycero-3-phosphoethanolamine (n-C14:1) + H+ + Tetradecenoate (n-C14:1)  (periplasm)

111. Phospholipase A1 (phosphatidylethanolamine, n-C16:0) (periplasm), EC 3.1.1.32
   H2O + Phosphatidylethanolamine (dihexadecanoyl, n-C16:0) => 2-Acyl-sn-glycero-3-phosphoethanolamine (n-C16:0) + H+ + Hexadecanoate (n-C16:0)  (periplasm)

112. Phospholipase A1 (phosphatidylethanolamine, n-C18:0) (periplasm), EC 3.1.1.32
   H2O + Phosphatidylethanolamine (dioctadecanoyl, n-C18:0) => 2-Acyl-sn-glycero-3-phosphoethanolamine (n-C18:0) + H+ + Octadecanoate (n-C18:0)  (periplasm)